Organism: Soonwooa buanensis. Proteins placed by automatic annotation (unreviewed entries).

Other members. Genes: SAMN05660477_01554 (A0A1T5ETQ4)

Pathway: L-phenylalanine degradation (amino-acid degradation) in Soonwooa buanensis.
